# RNA biosynthesis > DNA-dependent RNA polymerase (Pol) complexes > Pol I-V shared regulatory components > subunit 10

Organism: Beta vulgaris
Source: MapMan bin assignment (PLAZA 5.0)

Genes assigned to this bin (1):
- EL10Ac7g17904

Identifier: 15.1.6.8
Parent bin: RNA biosynthesis > DNA-dependent RNA polymerase (Pol) complexes > Pol I-V shared regulatory components
